One subsystem of EMBL GEMs Granulicella pectinivorans DSM 21001, a genome-scale metabolic model of Granulicella pectinivorans DSM 21001: 110 reactions and 93 genes.
The model file names no subsystems; reactions are grouped by the subsystem or pathway that their identifiers have in BiGG, VMH, KEGG or MetaCyc, so a group may be only a fragment of its pathway.

reaction | equation | compartment | EC | gene rule | PMID
4-amino-4-deoxychorismate synthase | Chorismate + L-Glutamine → 4-amino-4-deoxychorismate + L-Glutamate | cytosol | 2.6.1.85 | WP_089839320.1 | -
4-aminobenzoate synthase | 4-amino-4-deoxychorismate → 4-Aminobenzoate + H+ + Pyruvate | cytosol | 4.1.3.38 | WP_089836518.1 or WP_089839320.1 | -
Dihydropteroate synthase | 4-Aminobenzoate + 6-hydroxymethyl-dihydropterin pyrophosphate → Dihydropteroate + Diphosphate | cytosol | 2.5.1.15 | WP_089841337.1 | -
Dihydrofolate synthase | ATP + Dihydropteroate + L-Glutamate → ADP + 7,8-Dihydrofolate + H+ + Phosphate | cytosol | 6.3.2.17 | WP_089836612.1 or WP_089841337.1 | -
Dihydrofolate reductase | 7,8-Dihydrofolate + H+ + Nicotinamide adenine dinucleotide phosphate - reduced ⇌ Nicotinamide adenine dinucleotide phosphate + 5,6,7,8-Tetrahydrofolate | cytosol | 1.5.1.3 | - | -
1-deoxy-D-xylulose 5-phosphate synthase | Glyceraldehyde 3-phosphate + H+ + Pyruvate → CO2 + 1-deoxy-D-xylulose 5-phosphate | cytosol | 2.2.1.7 | WP_089838773.1 | -
1-deoxy-D-xylulose reductoisomerase | 1-deoxy-D-xylulose 5-phosphate + H+ + Nicotinamide adenine dinucleotide phosphate - reduced → 2-C-methyl-D-erythritol 4-phosphate + Nicotinamide adenine dinucleotide phosphate | cytosol | 1.1.1.267 | WP_089839217.1 | -
2-C-methyl-D-erythritol 4-phosphate cytidylyltransferase | 2-C-methyl-D-erythritol 4-phosphate + CTP + H+ → 4-(cytidine 5'-diphospho)-2-C-methyl-D-erythritol + Diphosphate | cytosol | 2.7.7.60 | WP_089838615.1 | -
4-(cytidine 5'-diphospho)-2-C-methyl-D-erythritol kinase | 4-(cytidine 5'-diphospho)-2-C-methyl-D-erythritol + ATP → 2-phospho-4-(cytidine 5'-diphospho)-2-C-methyl-D-erythritol + ADP + H+ | cytosol | 2.7.1.148 | WP_089838239.1 | -
2-C-methyl-D-erythritol 2,4-cyclodiphosphate synthase | 2-phospho-4-(cytidine 5'-diphospho)-2-C-methyl-D-erythritol → 2-C-methyl-D-erythritol 2,4-cyclodiphosphate + CMP | cytosol | 4.6.1.12 | WP_089838617.1 | -
2C-methyl-D-erythritol 2,4 cyclodiphosphate dehydratase | 2-C-methyl-D-erythritol 2,4-cyclodiphosphate + Nicotinamide adenine dinucleotide - reduced → 1-hydroxy-2-methyl-2-(E)-butenyl 4-diphosphate + H2O + Nicotinamide adenine dinucleotide | cytosol | - | WP_089836339.1 | -
1-hydroxy-2-methyl-2-(E)-butenyl 4-diphosphate reductase (dmpp) | H+ + 1-hydroxy-2-methyl-2-(E)-butenyl 4-diphosphate + Nicotinamide adenine dinucleotide - reduced → Dimethylallyl diphosphate + H2O + Nicotinamide adenine dinucleotide | cytosol | 1.17.1.2 | WP_089837326.1 or WP_089841941.1 | -
Dimethylallyltranstransferase | Dimethylallyl diphosphate + Isopentenyl diphosphate → Geranyl diphosphate + Diphosphate | cytosol | 2.5.1.1 | WP_089839281.1 or WP_089840024.1 or WP_089840723.1 | -
Geranyltranstransferase | Geranyl diphosphate + Isopentenyl diphosphate → Farnesyl diphosphate + Diphosphate | cytosol | 2.5.1.10 | WP_089839281.1 or WP_089840024.1 or WP_089840135.1 or WP_089840723.1 | -
Octaprenyl pyrophosphate synthase | Farnesyl diphosphate + 5 Isopentenyl diphosphate → All-trans-Octaprenyl diphosphate + 5 Diphosphate | cytosol | 2.5.1.90 | WP_089840723.1 | -
1,4-dihydroxy-2-naphthoate octaprenyltransferase | 1,4-Dihydroxy-2-naphthoate + All-trans-Octaprenyl diphosphate → 2-Demethylmenaquinone 8 + CO2 + H+ + Diphosphate | cytosol | - | - | -
S-adenosylmethione:2-demethylmenaquinone methyltransferase | 2-Demethylmenaquinone 8 + S-Adenosyl-L-methionine → S-Adenosyl-L-homocysteine + H+ + Menaquinone 8 | cytosol | - | WP_089842303.1 | -
L-aspartate oxidase | L-Aspartate + Menaquinone 8 → H+ + Iminoaspartate + Menaquinol 8 | cytosol | - | WP_089836177.1 | -
Quinolinate synthase | Dihydroxyacetone phosphate + Iminoaspartate → 2 H2O + Phosphate + Quinolinate | cytosol | 2.5.1.72 | WP_089841376.1 | -
Nicotinate-nucleotide diphosphorylase (carboxylating) | 2 H+ + 5-Phospho-alpha-D-ribose 1-diphosphate + Quinolinate → CO2 + Nicotinate D-ribonucleotide + Diphosphate | cytosol | 2.4.2.19 | WP_089841379.1 or WP_089841549.1 | -
Undecaprenyl diphosphate synthase | Farnesyl diphosphate + 8 Isopentenyl diphosphate → 8 Diphosphate + Undecaprenyl diphosphate | cytosol | 2.5.1, 2.5.1.31, 2.5.1. | WP_089839249.1 | -
1-hydroxy-2-methyl-2-(E)-butenyl 4-diphosphate reductase (ipdp) | H+ + 1-hydroxy-2-methyl-2-(E)-butenyl 4-diphosphate + Nicotinamide adenine dinucleotide - reduced → H2O + Isopentenyl diphosphate + Nicotinamide adenine dinucleotide | cytosol | 1.17.1.2 | WP_089837326.1 or WP_089841941.1 | -
Pyridoxine 5'-phosphate synthase | 1-deoxy-D-xylulose 5-phosphate + Nicotinamide adenine dinucleotide + O-Phospho-4-hydroxy-L-threonine → CO2 + H+ + 2 H2O + Nicotinamide adenine dinucleotide - reduced + Pyridoxine 5'-phosphate + Phosphate | cytosol | - | - | -
Pyridoxine 5'-phosphate oxidase | O2 + Pyridoxine 5'-phosphate → Hydrogen peroxide + Pyridoxal 5'-phosphate | cytosol | 1.4.3.5 | WP_089842449.1 | -
D-alanine transaminase | D-Alanine + Pyridoxal 5'-phosphate → Pyridoxamine 5'-phosphate + Pyruvate | cytosol | - | WP_089836708.1 | -
Hypothetical enyme | H2O + Pyridoxamine 5'-phosphate → Phosphate + Pyridoxamine | cytosol | 3.1.3.74 | - | -
Pyridoxamine 5'-phosphate oxidase | H2O + O2 + Pyridoxamine 5'-phosphate → Hydrogen peroxide + Ammonium + Pyridoxal 5'-phosphate | cytosol | 1.4.3.5 | WP_089842449.1 | -
Alanine transaminase | L-Alanine + Pyridoxal 5'-phosphate → Pyridoxamine 5'-phosphate + Pyruvate | cytosol | - | WP_089836708.1 | -
Pyridoxal 5-phosphate phosphatase | H2O + Pyridoxal 5'-phosphate → Phosphate + Pyridoxal | cytosol | 3.1.3.74 | WP_089843989.1 | -
Pyridoxal kinase | ATP + Pyridoxal → ADP + H+ + Pyridoxal 5'-phosphate | cytosol | 2.7.1.35 | - | -
Pyridoxine 5-phosphate phosphatase | H2O + Pyridoxine 5'-phosphate → Phosphate + Pyridoxine | cytosol | 3.1.3.74 | WP_089843989.1 | -
Thiazole phosphate synthesis | ATP + L-Cysteine + 1-deoxy-D-xylulose 5-phosphate + L-Tyrosine → 4-Methyl-5-(2-phosphoethyl)-thiazole + L-Alanine + AMP + CO2 + H+ + H2O + Diphosphate + 4-Hydroxy-benzyl alcohol | cytosol | - | WP_089839816.1 or WP_089842695.1 or WP_089843435.1 | -
Thiamine-phosphate diphosphorylase | 2-Methyl-4-amino-5-hydroxymethylpyrimidine diphosphate + 4-Methyl-5-(2-phosphoethyl)-thiazole + H+ → Diphosphate + Thiamin monophosphate | cytosol | 2.5.1.3 | WP_089839810.1 or WP_089840177.1 | -
Thiamine-phosphate kinase | ATP + Thiamin monophosphate → ADP + Thiamine diphosphate | cytosol | 2.7.4.16 | WP_089842695.1 | -
Thiazole phosphate synthesis | ATP + Dehydroglycine + 1-deoxy-D-xylulose 5-phosphate + H+ + IscS with bound sulfur + Nicotinamide adenine dinucleotide phosphate - reduced → 4-Methyl-5-(2-phosphoethyl)-thiazole + AMP + CO2 + 2 H2O + IscS sulfur acceptor protein + Nicotinamide adenine dinucleotide phosphate + Diphosphate | cytosol | - | (WP_089837297.1 and WP_089838865.1 and WP_089839816.1 and WP_089843440.1) or (WP_089837297.1 and WP_089839816.1 and WP_089842725.1 and WP_089843440.1) | -
ISC Cysteine desulfuration | L-Cysteine + IscS sulfur acceptor protein → L-Alanine + IscS with bound sulfur | cytosol | - | WP_089841344.1 or WP_089843440.1 | -
MoaD sulfuration (nadh, assumed) | IscS with bound sulfur + MoaD Protein with bound AMP + Nicotinamide adenine dinucleotide - reduced → AMP + IscS sulfur acceptor protein + MoaD Protein with thiocarboxylate + Nicotinamide adenine dinucleotide | cytosol | - | WP_089838885.1 and WP_089841344.1 | -
Molybdopterin synthase | Cyclic pyranopterin monophosphate + Cu2+ + 2 MoaD Protein with thiocarboxylate → 5 H+ + 2 MoaD Protein with carboxylate + Molybdopterin | cytosol | - | WP_089838885.1 and WP_089838887.1 | -
Molybdopterin synthase sulfurylase | ATP + H+ + MoaD Protein with carboxylate → MoaD Protein with bound AMP + Diphosphate | cytosol | - | - | -
Molybdopterin adenylyltransferase | ATP + H+ + Molybdopterin → Adenylated molybdopterin + Diphosphate | cytosol | 2.7.7.75 | WP_089836467.1 | -
Bis-molybdenum cofactor synthase | Molybdenum cofactor + Adenylated molybdopterin → AMP + Bis-molybdenum cofactor + Cu2+ | cytosol | - | WP_089843950.1 | -
Bis-molybdopterin guanine dinucleotide synthase (single GDP) | Bis-molybdenum cofactor + GTP + H+ → Bis-molybdopterin mono-guanine dinucleotide + Diphosphate | cytosol | - | WP_089839266.1 | -
Bis-molybdopterin guanine dinucleotide synthase | Bis-molybdopterin mono-guanine dinucleotide + GTP + H+ → Bis-molybdopterin guanine dinucleotide + Diphosphate | cytosol | - | WP_089839266.1 | -
Molybdenum cofactor synthase | 2 H+ + Molybdate + Adenylated molybdopterin → AMP + Cu2+ + H2O + Molybdenum cofactor | cytosol | - | WP_089843950.1 | -
Glutamyl-tRNA synthetase | ATP + L-Glutamate + TRNA (Glu) → AMP + L-Glutamyl-tRNA(Glu) + Diphosphate | cytosol | 6.1.1.24 | WP_089838399.1 | -
Glutamyl-tRNA reductase | L-Glutamyl-tRNA(Glu) + H+ + Nicotinamide adenine dinucleotide phosphate - reduced → L-Glutamate 1-semialdehyde + Nicotinamide adenine dinucleotide phosphate + TRNA (Glu) | cytosol | 1.2.1.70 | WP_089839115.1 | -
Glutamate-1-semialdehyde aminotransferase | L-Glutamate 1-semialdehyde ⇌ 5-Amino-4-oxopentanoate | cytosol | 5.4.3.8 | WP_089835887.1 or WP_089837086.1 | -
Porphobilinogen synthase | 2 5-Amino-4-oxopentanoate → H+ + 2 H2O + Porphobilinogen | cytosol | 4.2.1.24 | WP_089836674.1 | -
Hydroxymethylbilane synthase | H2O + 4 Porphobilinogen → Hydroxymethylbilane + 4 Ammonium | cytosol | 4.3.1.8 | WP_089839116.1 | -
Uroporphyrinogen-III synthase | Hydroxymethylbilane → H2O + Uroporphyrinogen III | cytosol | 4.2.1.75 | WP_089839557.1 | -
Uroporphyrinogen methyltransferase | 2 S-Adenosyl-L-methionine + Uroporphyrinogen III → 2 S-Adenosyl-L-homocysteine + Dihydrosirohydrochlorin + H+ | cytosol | 2.1.1.107 | WP_089839557.1 or WP_089842443.1 or WP_089842446.1 | -
Sirohydrochlorin dehydrogenase (NAD) | Dihydrosirohydrochlorin + Nicotinamide adenine dinucleotide → H+ + Nicotinamide adenine dinucleotide - reduced + Sirohydrochlorin | cytosol | 1.3.1.76 | WP_089842443.1 or WP_089842446.1 | -
Sirohydrochlorin ferrochelatase | Fe2+ + Sirohydrochlorin → 3 H+ + Siroheme | cytosol | 4.99.1.4 | WP_089842443.1 or WP_089842446.1 | -
Uroporphyrinogen decarboxylase (uroporphyrinogen III) | 4 H+ + Uroporphyrinogen III → 4 CO2 + Coproporphyrinogen III | cytosol | 4.1.1.37 | WP_089837832.1 | -
O-Phospho-4-hydroxy-L-threonine:2-oxoglutarate aminotransferase | L-Glutamate + 2-Oxo-3-hydroxy-4-phosphobutanoate ⇌ 2-Oxoglutarate + O-Phospho-4-hydroxy-L-threonine | cytosol | 2.6.1.52 | - | -
S-adenosylmethione:2-demthylmenaquinole methyltransferase (menaquinone 8) | 2-Demethylmenaquinol 8 + S-Adenosyl-L-methionine → S-Adenosyl-L-homocysteine + H+ + Menaquinol 8 | cytosol | 2.1.1.163 | WP_089840459.1 or WP_089842303.1 | -
4-amino-2-methyl-5-phosphomethylpyrimidine synthetase | 5-amino-1-(5-phospho-D-ribosyl)imidazole + H2O + Nicotinamide adenine dinucleotide → 4-Amino-2-methyl-5-phosphomethylpyrimidine + 2 Formate + 3 H+ + Nicotinamide adenine dinucleotide - reduced | cytosol | - | WP_089838591.1 | -
Phosphomethylpyrimidine kinase | 4-Amino-2-methyl-5-phosphomethylpyrimidine + ATP → 2-Methyl-4-amino-5-hydroxymethylpyrimidine diphosphate + ADP | cytosol | 2.7.4.7 | WP_089839810.1 | -
2-Methyl-4-amino-5-hydroxymethylpyrimidine diphosphatase | 2-Methyl-4-amino-5-hydroxymethylpyrimidine diphosphate + H2O → 4-Amino-2-methyl-5-phosphomethylpyrimidine + H+ + Phosphate | cytosol | - | WP_089843989.1 | -
Aspartate 1-decarboxylase | L-Aspartate + H+ → Beta-Alanine + CO2 | cytosol | 4.1.1.15 | WP_089840149.1 | -
Pantothenate synthase | Beta-Alanine + ATP + (R)-Pantoate → AMP + H+ + (R)-Pantothenate + Diphosphate | cytosol | 6.3.2.1 | WP_089836173.1 | -
Pantothenate kinase | ATP + (R)-Pantothenate → D-4'-Phosphopantothenate + ADP + H+ | cytosol | 2.7.1.33 | WP_089837582.1 or WP_089838387.1 | -
Phosphopantothenate-cysteine ligase | D-4'-Phosphopantothenate + CTP + L-Cysteine → N-((R)-4-Phosphopantothenoyl)-L-cysteine + CMP + H+ + Diphosphate | cytosol | 6.3.2.5 | WP_089836171.1 | -
Phosphopantothenoylcysteine decarboxylase | N-((R)-4-Phosphopantothenoyl)-L-cysteine + H+ → CO2 + Pantetheine 4'-phosphate | cytosol | 4.1.1.36 | WP_089836171.1 | -
Pantetheine-phosphate adenylyltransferase | ATP + H+ + Pantetheine 4'-phosphate → Dephospho-CoA + Diphosphate | cytosol | 2.7.7.3 | WP_089838159.1 | -
Dephospho-CoA kinase | ATP + Dephospho-CoA → ADP + Coenzyme A + H+ | cytosol | 2.7.1.24 | WP_089837071.1 | -
L-aspartate oxidase | L-Aspartate + Ubiquinone-8 → H+ + Iminoaspartate + Ubiquinol-8 | cytosol | - | WP_089836177.1 | -
L-aspartate oxidase | L-Aspartate + Fumarate → H+ + Iminoaspartate + Succinate | cytosol | 1.5.99 | WP_089836177.1 | -
L-aspartate oxidase | L-Aspartate + O2 → H+ + Hydrogen peroxide + Iminoaspartate | cytosol | 1.4.3.16 | WP_089836177.1 | -
Cyclic pyranopterin monophosphate synthase | GTP + H2O → Cyclic pyranopterin monophosphate + Diphosphate | cytosol | 4.1.99.18 | (WP_089836198.1 and WP_089842978.1) or (WP_089837035.1 and WP_089842978.1) | -
3,4-Dihydroxy-2-butanone-4-phosphate synthase | D-Ribulose 5-phosphate → 3,4-dihydroxy-2-butanone 4-phosphate + Formate + H+ | cytosol | 4.1.99.12 | WP_089839875.1 or WP_089841059.1 | -
Riboflavin synthase | 4-(1-D-Ribitylamino)-5-aminouracil + 3,4-dihydroxy-2-butanone 4-phosphate → 6,7-Dimethyl-8-(1-D-ribityl)lumazine + 2 H2O + Phosphate | cytosol | 2.5.1.78 | WP_089842889.1 | -
Riboflavin synthase | 2 6,7-Dimethyl-8-(1-D-ribityl)lumazine → 4-(1-D-Ribitylamino)-5-aminouracil + Riboflavin | cytosol | 2.5.1.9 | WP_089842655.1 or WP_089842889.1 | -
Flavin reductase | H+ + Nicotinamide adenine dinucleotide phosphate - reduced + Riboflavin → Nicotinamide adenine dinucleotide phosphate + Reduced riboflavin | cytosol | 1.5.1.41 | WP_089843620.1 | -
Riboflavin kinase | ATP + Riboflavin → ADP + FMN + H+ | cytosol | 2.7.1.26 | WP_089838181.1 | -
FMN adenylyltransferase | ATP + FMN + H+ → Flavin adenine dinucleotide oxidized + Diphosphate | cytosol | 2.7.7.2 | WP_089838181.1 | -
FMN reductase | FMN + H+ + Nicotinamide adenine dinucleotide - reduced → Reduced FMN + Nicotinamide adenine dinucleotide | cytosol | 1.5.1.42 | WP_089835745.1 | -
1,4-dihydroxy-2-napthoyl-CoA synthase | H+ + O-Succinylbenzoyl-CoA → 1,4-dihydroxy-2-napthoyl-CoA + H2O | cytosol | - | - | -
1,4-dihydroxy-2-napthoyl-CoA thioesterase | 1,4-dihydroxy-2-napthoyl-CoA + H2O → Coenzyme A + 1,4-Dihydroxy-2-naphthoate + H+ | cytosol | - | WP_089839401.1 | -
Erythrose 4-phosphate dehydrogenase | D-Erythrose 4-phosphate + H2O + Nicotinamide adenine dinucleotide ⇌ 4-Phospho-D-erythronate + 2 H+ + Nicotinamide adenine dinucleotide - reduced | cytosol | 1.2.1.72 | WP_089841101.1 | -
Erythronate 4-phosphate (4per) dehydrogenase | 4-Phospho-D-erythronate + Nicotinamide adenine dinucleotide ⇌ H+ + Nicotinamide adenine dinucleotide - reduced + 2-Oxo-3-hydroxy-4-phosphobutanoate | cytosol | 1.1.1.290 | - | -
GDP diphosphokinase | ATP + GDP → AMP + H+ + Guanosine 3',5'-bis(diphosphate) | cytosol | 2.7.6.5 | WP_089835515.1 | -
Guanosine-3',5'-bis(diphosphate) 3'-diphosphatase | H2O + Guanosine 3',5'-bis(diphosphate) → GDP + Diphosphate | cytosol | 3.1.7.2 | - | -
Glutathione oxidoreductase | Oxidized glutathione + H+ + Nicotinamide adenine dinucleotide phosphate - reduced ⇌ 2 Reduced glutathione + Nicotinamide adenine dinucleotide phosphate | cytosol | 1.8.1.7 | - | -
Glutathione hydralase (periplasmic) | Reduced glutathione + H2O → Cys-Gly + L-Glutamate | periplasm | 3.4.19, 3.4.19.13 | WP_089841610.1 | -
GTP cyclohydrolase I | GTP + H2O → 2-Amino-4-hydroxy-6-(erythro-1,2,3-trihydroxypropyl)dihydropteridine triphosphate + Formate + H+ | cytosol | 3.5.4.16 | WP_089838413.1 or WP_089839259.1 | -
Dihydroneopterin triphosphate pyrophosphatase | 2-Amino-4-hydroxy-6-(erythro-1,2,3-trihydroxypropyl)dihydropteridine triphosphate + H2O → Dihydroneopterin monophosphate + H+ + Diphosphate | cytosol | 3.6.1.67 | WP_089838826.1 or WP_089838893.1 or WP_089840192.1 | -
Dihydroneopterin monophosphate dephosphorylase | Dihydroneopterin monophosphate + H2O → Dihydroneopterin + Phosphate | cytosol | 3.6.1.- | WP_089840192.1 | -
Dihydroneopterin aldolase reversible | Dihydroneopterin ⇌ 6-hydroxymethyl dihydropterin + Glycolaldehyde | cytosol | 4.1.2.25 | - | -
6-hydroxymethyl-dihydropterin pyrophosphokinase | 6-hydroxymethyl dihydropterin + ATP → 6-hydroxymethyl-dihydropterin pyrophosphate + AMP + H+ | cytosol | 2.7.6.3 | WP_089836540.1 | -
GTP cyclohydrolase II (25drapp) | GTP + 3 H2O → 2,5-Diamino-6-(ribosylamino)-4-(3H)-pyrimidinone 5'-phosphate + Formate + 2 H+ + Diphosphate | cytosol | 3.5.4.25 | WP_089839875.1 or WP_089841059.1 | -
Diaminohydroxyphosphoribosylaminopryrimidine deaminase (25drapp) | 2,5-Diamino-6-(ribosylamino)-4-(3H)-pyrimidinone 5'-phosphate + H+ + H2O → 5-Amino-6-(5'-phosphoribosylamino)uracil + Ammonium | cytosol | 3.5.4.26 | WP_089842652.1 | -
5-amino-6-(5-phosphoribosylamino)uracil reductase | 5-Amino-6-(5'-phosphoribosylamino)uracil + H+ + Nicotinamide adenine dinucleotide phosphate - reduced → 5-Amino-6-(5'-phosphoribitylamino)uracil + Nicotinamide adenine dinucleotide phosphate | cytosol | 1.1.1.193 | WP_089842652.1 | -
Pyrimidine phosphatase | 5-Amino-6-(5'-phosphoribitylamino)uracil + H2O → 4-(1-D-Ribitylamino)-5-aminouracil + Phosphate | cytosol | 3.1.3.- | - | -
GTP diphosphokinase | ATP + GTP → AMP + Guanosine 3'-diphosphate 5'-triphosphate + H+ | cytosol | 2.7.6.5 | WP_089835515.1 | -
Guanosine 3'-diphosphate 5'-triphosphate 3'-diphosphatase | Guanosine 3'-diphosphate 5'-triphosphate + H2O → GTP + Diphosphate | cytosol | 3.1.7.2 | - | -
Hydroxymethylpyrimidine kinase (ATP) | 4-Amino-5-hydroxymethyl-2-methylpyrimidine + ATP → 4-Amino-2-methyl-5-phosphomethylpyrimidine + ADP + H+ | cytosol | 2.7.1.49 | WP_089839810.1 | -
3-methyl-2-oxobutanoate hydroxymethyltransferase | 3-Methyl-2-oxobutanoate + H2O + 5,10-Methylenetetrahydrofolate → 2-Dehydropantoate + 5,6,7,8-Tetrahydrofolate | cytosol | 2.1.2.11 | WP_089836175.1 | -
2-dehydropantoate 2-reductase | 2-Dehydropantoate + H+ + Nicotinamide adenine dinucleotide phosphate - reduced → Nicotinamide adenine dinucleotide phosphate + (R)-Pantoate | cytosol | 1.1.1.169 | WP_089840481.1 or WP_089841210.1 | -
NAD diphosphatase | H2O + Nicotinamide adenine dinucleotide → AMP + 2 H+ + NMN | cytosol | 3.6.1.9 | WP_089836477.1 | -
Nicotinamide-nucleotide adenylyltransferase | ATP + H+ + NMN → Nicotinamide adenine dinucleotide + Diphosphate | cytosol | 2.7.7.18 | WP_089836767.1 | -
NAD kinase | ATP + Nicotinamide adenine dinucleotide → ADP + H+ + Nicotinamide adenine dinucleotide phosphate | cytosol | 2.7.1.23 | WP_089843649.1 | -
NAD nucleosidase | H2O + Nicotinamide adenine dinucleotide → ADPribose + H+ + Nicotinamide | cytosol | 3.5.1.- | - | -
Nicotinamidase | H2O + Nicotinamide → Nicotinate + Ammonium | cytosol | 3.5.1.19 | WP_089839240.1 | -
Nicotinic acid mononucleotide pyrophosphorylase | ATP + H2O + Nicotinate + 5-Phospho-alpha-D-ribose 1-diphosphate → ADP + Nicotinate D-ribonucleotide + Phosphate + Diphosphate | cytosol | 6.3.4.21 | WP_089838362.1 | -
Nmn hydrolysis | H2O + NMN → Phosphate + N Ribosylnicotinamide C11H15N2O5 | extracellular space | 3.1.3.5 | WP_089838411.1 | -
Protoporphyrinogen oxidase (aerobic) | 1.5 O2 + Protoporphyrinogen IX → 3 H2O + Protoporphyrin | cytosol | 1.3.3.4 | WP_089837295.1 or WP_089837837.1 | -
Ferrochelatase | Fe2+ + Protoporphyrin → 2 H+ + Protoheme | cytosol | 4.99.1.1 | WP_089837834.1 | -
Tyrosine lyase | S-Adenosyl-L-methionine + Nicotinamide adenine dinucleotide phosphate - reduced + L-Tyrosine → P-Cresol + 5'-Deoxyadenosine + Dehydroglycine + H+ + L-Methionine + Nicotinamide adenine dinucleotide phosphate | cytosol | 4.1.99.19 | WP_089839464.1 | -
5'-deoxyadenosine nuclosidase | 5'-Deoxyadenosine + H2O → 5'-deoxyribose + Adenine | cytosol | - | - | -

Genes: WP_089843989.1, WP_089836518.1, WP_089839320.1, WP_089836708.1, WP_089840459.1, WP_089842303.1, WP_089838591.1, WP_089842652.1, WP_089840149.1, WP_089836177.1, WP_089843950.1, WP_089839266.1, WP_089838239.1, WP_089836198.1, WP_089842978.1, WP_089837035.1, WP_089839875.1, WP_089841059.1, WP_089836612.1, WP_089841337.1, WP_089839401.1, WP_089839281.1, WP_089840024.1, WP_089840723.1, WP_089837326.1, WP_089841941.1, WP_089840192.1, WP_089838826.1, WP_089838893.1, WP_089837071.1, WP_089840481.1, WP_089841210.1, WP_089839217.1, WP_089838773.1, WP_089841101.1, WP_089837834.1, WP_089843620.1, WP_089838181.1, WP_089835745.1, WP_089835887.1, WP_089837086.1, WP_089835515.1, WP_089839115.1, WP_089838399.1, WP_089840135.1, WP_089841610.1, WP_089838413.1, WP_089839259.1, WP_089839116.1, WP_089839810.1, WP_089836540.1, WP_089841344.1, WP_089843440.1, WP_089836339.1, WP_089838617.1, WP_089838615.1, WP_089838885.1, WP_089836175.1, WP_089836467.1, WP_089838887.1, WP_089836477.1, WP_089843649.1, WP_089838362.1, WP_089836767.1, WP_089838411.1, WP_089839240.1, WP_089841379.1, WP_089841549.1, WP_089836173.1, WP_089842449.1, WP_089837582.1, WP_089838387.1, WP_089836674.1, WP_089836171.1, WP_089837295.1, WP_089837837.1, WP_089838159.1, WP_089841376.1, WP_089842889.1, WP_089842655.1, WP_089842443.1, WP_089842446.1, WP_089839816.1, WP_089842695.1, WP_089843435.1, WP_089837297.1, WP_089838865.1, WP_089842725.1, WP_089840177.1, WP_089839464.1, WP_089839249.1, WP_089839557.1, WP_089837832.1

Subsystem: Cofactor and Prosthetic Group Biosynthesis